# C5-Branched dibasic acid metabolism - Selenomonas oralis ATCC 33150
KEGG pathway sora00660
Organism: Selenomonas oralis ATCC 33150 (Prokaryotes > Bacteria > other Bacillota > Selenomonadales)
Projected from a reference pathway through KEGG orthologs, so not all of it need apply to this organism.
Only part of this genome's gene assignments is listed here.
Class: Metabolism > Carbohydrate metabolism

[Reactions]
- Itaconate <=> Itaconyl-CoA. ATP + Itaconate + CoA <=> ADP + Orthophosphate + Itaconyl-CoA (R02404, EC 6.2.1.5). Catalysed by succinyl-CoA synthetase alpha subunit: sucD (ACRTGH_07580).
